Fatty acid degradation - Leuconostoc kimchii
KEGG pathway lki00071
Organism: Leuconostoc kimchii (Prokaryotes > Bacteria > Bacilli > Leuconostoc)
Derived from the reference map by orthology, which does not show that the pathway is active here.
Only part of this genome's gene assignments is listed here.
Class: Metabolism > Lipid metabolism

Reactions:
- Primary alcohol <=> Aldehyde. Primary alcohol + NAD+ <=> Aldehyde + NADH + H+ (R00623, EC 1.1.1.1). Catalysed by acetaldehyde dehydrogenase / alcohol dehydrogenase: LKI_04135; alcohol dehydrogenase, propanol-preferring: LKI_04395.
